# Solute transport > carrier-mediated transport > APC superfamily > AAAP family

Organism: Lactuca sativa
Source: MapMan bin assignment (PLAZA 5.0)

Solute transport > carrier-mediated transport > APC superfamily > AAAP family > amino acid transporter (AAP) (16):
- Lsat_1_v5_gn_9_80621
- Lsat_1_v5_gn_7_116321
- Lsat_1_v5_gn_9_113941
- Lsat_1_v5_gn_9_77480
- Lsat_1_v5_gn_7_84581
- Lsat_1_v5_gn_9_89600
- Lsat_1_v5_gn_5_111980
- Lsat_1_v5_gn_9_42081
- Lsat_1_v5_gn_5_111921
- Lsat_1_v5_gn_7_84621
- Lsat_1_v5_gn_9_89580
- Lsat_1_v5_gn_5_144641
- Lsat_1_v5_gn_6_109201
- Lsat_1_v5_gn_6_108080
- Lsat_1_v5_gn_5_641
- Lsat_1_v5_gn_3_46341

Solute transport > carrier-mediated transport > APC superfamily > AAAP family > amino acid transporter (LHT) (13):
Lsat_1_v5_gn_0_8541, Lsat_1_v5_gn_1_19221, Lsat_1_v5_gn_2_93720, Lsat_1_v5_gn_3_29500, Lsat_1_v5_gn_4_123240, Lsat_1_v5_gn_4_185601, Lsat_1_v5_gn_4_18981, Lsat_1_v5_gn_4_70620, Lsat_1_v5_gn_4_70660, Lsat_1_v5_gn_4_70741, Lsat_1_v5_gn_4_71481, Lsat_1_v5_gn_4_77821, Lsat_1_v5_gn_8_27720

Solute transport > carrier-mediated transport > APC superfamily > AAAP family > proline transporter (ProT) (3):
Lsat_1_v5_gn_2_120300 Lsat_1_v5_gn_8_15101 Lsat_1_v5_gn_5_13860

Solute transport > carrier-mediated transport > APC superfamily > AAAP family > amino acid transporter (ANT) (2):
Lsat_1_v5_gn_7_1541, Lsat_1_v5_gn_2_73761

Solute transport > carrier-mediated transport > APC superfamily > AAAP family > auxin transporter (AUX/LAX) (5):
- Lsat_1_v5_gn_8_100100
- Lsat_1_v5_gn_2_121301
- Lsat_1_v5_gn_5_155160
- Lsat_1_v5_gn_9_63301
- Lsat_1_v5_gn_8_125021

Solute transport > carrier-mediated transport > APC superfamily > AAAP family > gamma-aminobutyric acid transporter (GAT) (4):
- Lsat_1_v5_gn_8_91840
- Lsat_1_v5_gn_0_18641
- Lsat_1_v5_gn_6_12060
- Lsat_1_v5_gn_6_42700

Solute transport > carrier-mediated transport > APC superfamily > AAAP family > solute transporter (AAAP) (21):
Lsat_1_v5_gn_1_31221, Lsat_1_v5_gn_2_112901, Lsat_1_v5_gn_3_100120, Lsat_1_v5_gn_3_52181, Lsat_1_v5_gn_3_52201, Lsat_1_v5_gn_3_52261, Lsat_1_v5_gn_3_66881, Lsat_1_v5_gn_4_173900, Lsat_1_v5_gn_4_179700, Lsat_1_v5_gn_4_179721, Lsat_1_v5_gn_4_88200, Lsat_1_v5_gn_6_57060, Lsat_1_v5_gn_6_57140, Lsat_1_v5_gn_8_20561, Lsat_1_v5_gn_8_36800, Lsat_1_v5_gn_8_94000, Lsat_1_v5_gn_9_29301, Lsat_1_v5_gn_9_29820, Lsat_1_v5_gn_9_33501, Lsat_1_v5_gn_9_58660, Lsat_1_v5_gn_9_58680

Identifier: 24.2.3.4
Parent bin: Solute transport > carrier-mediated transport > APC superfamily
Child terms with annotated genes: Solute transport > carrier-mediated transport > APC superfamily > AAAP family > amino acid transporter (AAP) (16); Solute transport > carrier-mediated transport > APC superfamily > AAAP family > amino acid transporter (LHT) (13); Solute transport > carrier-mediated transport > APC superfamily > AAAP family > proline transporter (ProT) (3); Solute transport > carrier-mediated transport > APC superfamily > AAAP family > amino acid transporter (ANT) (2); Solute transport > carrier-mediated transport > APC superfamily > AAAP family > auxin transporter (AUX/LAX) (5); Solute transport > carrier-mediated transport > APC superfamily > AAAP family > gamma-aminobutyric acid transporter (GAT) (4); Solute transport > carrier-mediated transport > APC superfamily > AAAP family > solute transporter (AAAP) (21)
